MapMan bin: Lipid metabolism > sphingolipid biosynthesis > delta-8 sphingolipid desaturase (SLD)
Species: Setaria viridis
Database: MapMan bin assignment (PLAZA 5.0)
Identifier: 5.4.10
Parent bin: Lipid metabolism > sphingolipid biosynthesis

Genes assigned to this bin (2):
- LOC117845251 (delta(8)-fatty-acid desaturase 2)
- LOC117855905 (delta(8)-fatty-acid desaturase 2)
